EMBL GEMs Fortiea contorta PCC 7126: Citric Acid Cycle
Organism: Fortiea contorta PCC 7126
6 reactions and 7 genes.
The model file names no subsystems; reactions are grouped by the subsystem or pathway that their identifiers have in BiGG, VMH, KEGG or MetaCyc, so a group may be only a fragment of its pathway.

1. Malate dehydrogenase (MDH), EC 1.1.1.37
   L-Malate + NAD+ ⇌ H+ + NADH + Oxaloacetate  (cytosol)
   Genes: WP_017653869.1

2. Citrate synthase (CS), EC 2.3.3.3
   Acetyl-CoA + H2O + Oxaloacetate → Citrate + CoA + H+  (cytosol)
   Genes: WP_017652774.1

3. Aconitase (ACONT), EC 4.2.1.3
   Citrate ⇌ Isocitrate  (cytosol)
   Genes: WP_017654434.1

4. Isocitrate dehydrogenase (NADP) (ICDHyr), EC 1.1.1.42
   Isocitrate + NADP+ ⇌ 2-Oxoglutarate + CO2 + NADPH  (cytosol)
   Genes: WP_017651915.1

5. Succinate dehydrogenase (SUCD1), EC 1.3.5.1
   FADH2 + Fumarate → FAD + Succinate  (cytosol)
   Genes: WP_017655277.1

6. Succinyl-CoA synthetase (ADP-forming) (SUCOAS), EC 6.2.1.5
   ATP + CoA + Succinate ⇌ ADP + Phosphate + Succinyl-CoA  (cytosol)
   Genes: WP_017653813.1 and WP_017653814.1

Genes: WP_017654434.1, WP_017652774.1, WP_017651915.1, WP_017653869.1, WP_017655277.1, WP_017653813.1, WP_017653814.1